A KEGG organism pathway
Organism: Vibrio coralliilyticus RE98 (Prokaryotes > Bacteria > other Gammaproteobacteria > Vibrio)
Genes are placed on KEGG's reference pathway by orthology. The organism may not use every step.

[Reaction sequence 1]
1. D-Galactose <=> alpha-D-Galactose (R10619, EC 5.1.3.3). Catalysed by aldose 1-epimerase: galM (IX92_02480).
2. alpha-D-Galactose => alpha-D-Galactose 1-phosphate. ATP + alpha-D-Galactose <=> ADP + alpha-D-Galactose 1-phosphate (R01092, EC 2.7.1.6). Catalysed by galactokinase: IX92_02475.
3. alpha-D-Galactose 1-phosphate + UDP-glucose <=> UDP-alpha-D-galactose + D-Glucose 1-phosphate. UDP-glucose + alpha-D-Galactose 1-phosphate <=> D-Glucose 1-phosphate + UDP-alpha-D-galactose (R00955, EC 2.7.7.12). Catalysed by UDPglucose--hexose-1-phosphate uridylyltransferase: IX92_02470.
4. UDP-alpha-D-galactose <=> UDP-glucose. UDP-glucose <=> UDP-alpha-D-galactose (R00291, EC 5.1.3.2). Catalysed by UDP-glucose 4-epimerase: IX92_02465, IX92_15245, IX92_19990.

[Further reactions]
D-Tagatose 6-phosphate <=> D-Tagatose 1,6-bisphosphate. D-Tagatose 6-phosphate + ATP <=> D-Tagatose 1,6-bisphosphate + ADP (R03236, EC 2.7.1.11). Catalysed by 6-phosphofructokinase 1: IX92_14085.
D-Tagatose 6-phosphate <=> D-Tagatose 1,6-bisphosphate. CTP + D-Tagatose 6-phosphate <=> CDP + D-Tagatose 1,6-bisphosphate (R03237, EC 2.7.1.11). Catalysed by 6-phosphofructokinase 1: IX92_14085.
D-Tagatose 6-phosphate <=> D-Tagatose 1,6-bisphosphate. UTP + D-Tagatose 6-phosphate <=> UDP + D-Tagatose 1,6-bisphosphate (R03238, EC 2.7.1.11). Catalysed by 6-phosphofructokinase 1: IX92_14085.
D-Tagatose 6-phosphate <=> D-Tagatose 1,6-bisphosphate. ITP + D-Tagatose 6-phosphate <=> IDP + D-Tagatose 1,6-bisphosphate (R03239, EC 2.7.1.11). Catalysed by 6-phosphofructokinase 1: IX92_14085.
Lactose => alpha-D-Glucose + D-Galactose. Lactose + H2O <=> alpha-D-Glucose + D-Galactose (R01678, EC 3.2.1.23). Catalysed by beta-galactosidase: lacZ (IX92_19655); evolved beta-galactosidase subunit alpha: ebgA (IX92_02455); evolved beta-galactosidase subunit beta: ebgC (IX92_02450).
Galactan => D-Galactose. Galactan + H2O <=> D-Galactose + Galactan (R01105, EC 3.2.1.23). Catalysed by beta-galactosidase: lacZ.
alpha-D-Galactosyl-(1->3)-1D-myo-inositol <=> D-Galactose + myo-Inositol. alpha-D-Galactosyl-(1->3)-1D-myo-inositol + H2O <=> myo-Inositol + D-Galactose (R01194, EC 3.2.1.22). Catalysed by alpha-galactosidase: IX92_02410; alpha-galactosidase: IX92_09895, IX92_28345.
Raffinose => Sucrose. Raffinose + H2O <=> D-Galactose + Sucrose (R01103, EC 3.2.1.22). Catalysed by alpha-galactosidase: IX92_02410; alpha-galactosidase: IX92_09895, IX92_28345.
Sucrose => D-Glucose + D-Fructose. Sucrose + H2O <=> D-Fructose + D-Glucose (R00801, EC 3.2.1.20, 3.2.1.26). Catalysed by alpha-glucosidase: IX92_22795; beta-fructofuranosidase: IX92_08415, IX92_09105.
Raffinose => Melibiose. Raffinose + H2O <=> Melibiose + D-Fructose (R02410, EC 3.2.1.26). Catalysed by beta-fructofuranosidase: IX92_08415, IX92_09105.
Melibiose => D-Galactose + D-Glucose. Melibiose + H2O <=> D-Galactose + D-Glucose (R01101, EC 3.2.1.22). Catalysed by alpha-galactosidase: IX92_02410; alpha-galactosidase: IX92_09895, IX92_28345.
Stachyose => D-Galactose + Raffinose. Stachyose + H2O <=> Raffinose + D-Galactose (R03634, EC 3.2.1.22). Catalysed by alpha-galactosidase: IX92_02410; alpha-galactosidase: IX92_09895, IX92_28345.
Stachyose => D-Gal alpha 1->6D-Gal alpha 1->6D-Glucose. Stachyose + H2O <=> D-Gal alpha 1->6D-Gal alpha 1->6D-Glucose + D-Fructose (R03635, EC 3.2.1.26). Catalysed by beta-fructofuranosidase: IX92_08415, IX92_09105.
D-Gal alpha 1->6D-Gal alpha 1->6D-Glucose => Melibiose + D-Galactose. D-Gal alpha 1->6D-Gal alpha 1->6D-Glucose + H2O <=> D-Galactose + Melibiose (R05549, EC 3.2.1.22). Catalysed by alpha-galactosidase: IX92_02410; alpha-galactosidase: IX92_09895, IX92_28345.
D-Glucose 1-phosphate <=> UDP-glucose. UTP + D-Glucose 1-phosphate <=> Diphosphate + UDP-glucose (R00289, EC 2.7.7.9). Catalysed by UTP--glucose-1-phosphate uridylyltransferase: IX92_13550.
D-Glucose 1-phosphate <=> alpha-D-Glucose 6-phosphate (R00959, EC 5.4.2.2). Catalysed by phosphoglucomutase: IX92_03180.
3-beta-D-Galactosyl-sn-glycerol <=> Glycerol + D-Galactose. 3-beta-D-Galactosyl-sn-glycerol + H2O <=> D-Galactose + Glycerol (R01104, EC 3.2.1.22). Catalysed by alpha-galactosidase: IX92_02410; alpha-galactosidase: IX92_09895, IX92_28345.
Epimelibiose <=> D-Mannose + D-Galactose. Epimelibiose + H2O <=> D-Mannose + D-Galactose (R01329, EC 3.2.1.22). Catalysed by alpha-galactosidase: IX92_02410; alpha-galactosidase: IX92_09895, IX92_28345.
Melibiitol <=> D-Sorbitol + D-Galactose. Melibiitol + H2O <=> D-Sorbitol + D-Galactose (R02926, EC 3.2.1.22). Catalysed by alpha-galactosidase: IX92_02410; alpha-galactosidase: IX92_09895, IX92_28345.

Name of this pathway: Galactose metabolism - Vibrio coralliilyticus RE98
KEGG pathway vcy00052
Class: Metabolism > Carbohydrate metabolism

[Modules complete in this genome]
Galactose degradation, Leloir pathway, galactose => alpha-D-glucose-1P (M00632)
UDP-Gal biosynthesis, Gal => UDP-Gal (M00554)
